Pathway: Fatty acid biosynthesis - Serratia surfactantfaciens
KEGG pathway ssur00061
Organism: Serratia surfactantfaciens (Prokaryotes > Bacteria > Enterobacteria > Serratia)
The steps and any description are KEGG's general ones. This genome's genes are matched to them by orthology.
Class: Metabolism > Lipid metabolism

[Fatty acid biosynthesis, elongation (module M00083, complete in this genome)]
Step 1: Acetyl-[acyl-carrier protein] + Malonyl-[acyl-carrier protein] => Acetoacetyl-[acp]. Acetyl-[acyl-carrier protein] + Malonyl-[acyl-carrier protein] <=> Acetoacetyl-[acp] + CO2 + Acyl-carrier protein (R04355, EC 2.3.1.179, 2.3.1.41). Catalysed by 3-oxoacyl-[acyl-carrier-protein] synthase I: ATE40_014000; 3-oxoacyl-[acyl-carrier-protein] synthase II: ATE40_005445, ATE40_006105.
Step 2: Acetoacetyl-[acp] <=> (3R)-3-Hydroxybutanoyl-[acyl-carrier protein]. (3R)-3-Hydroxybutanoyl-[acyl-carrier protein] + NADP+ <=> Acetoacetyl-[acp] + NADPH + H+ (R04533, EC 1.1.1.100). Catalysed by 3-oxoacyl-[acyl-carrier protein] reductase: ATE40_008410, ATE40_011730, ATE40_015880, ATE40_018535, ATE40_021345, ATE40_023575, fabG (ATE40_006095).
Step 3: (3R)-3-Hydroxybutanoyl-[acyl-carrier protein] <=> But-2-enoyl-[acyl-carrier protein]. (3R)-3-Hydroxybutanoyl-[acyl-carrier protein] <=> But-2-enoyl-[acyl-carrier protein] + H2O (R04428, EC 4.2.1.59). Catalysed by 3-hydroxyacyl-[acyl-carrier protein] dehydratase / trans-2-decenoyl-[acyl-carrier protein] isomerase: ATE40_005455; 3-hydroxyacyl-[acyl-carrier-protein] dehydratase: ATE40_008690, ATE40_016160.
Step 4: But-2-enoyl-[acyl-carrier protein] <=> Butyryl-[acp]. Butyryl-[acp] + NAD+ <=> But-2-enoyl-[acyl-carrier protein] + NADH + H+ (R04429, EC 1.3.1.9). Catalysed by enoyl-[acyl-carrier protein] reductase / trans-2-enoyl-CoA reductase (NAD+): ATE40_006405.
Step 5: Butyryl-[acp] + Malonyl-[acyl-carrier protein] => 3-Oxohexanoyl-[acp]. Butyryl-[acp] + Malonyl-[acyl-carrier protein] <=> 3-Oxohexanoyl-[acp] + CO2 + Acyl-carrier protein (R04952, EC 2.3.1.179, 2.3.1.41). Catalysed by 3-oxoacyl-[acyl-carrier-protein] synthase I: ATE40_014000; 3-oxoacyl-[acyl-carrier-protein] synthase II: ATE40_005445, ATE40_006105.
Step 6: 3-Oxohexanoyl-[acp] <=> (3R)-3-Hydroxyhexanoyl-[acyl-carrier protein]. (3R)-3-Hydroxyhexanoyl-[acyl-carrier protein] + NADP+ <=> 3-Oxohexanoyl-[acp] + NADPH + H+ (R04953, EC 1.1.1.100). Catalysed by 3-oxoacyl-[acyl-carrier protein] reductase: ATE40_008410, ATE40_011730, ATE40_015880, ATE40_018535, ATE40_021345, ATE40_023575, fabG.
Step 7: (3R)-3-Hydroxyhexanoyl-[acyl-carrier protein] <=> trans-Hex-2-enoyl-[acp]. (3R)-3-Hydroxyhexanoyl-[acyl-carrier protein] <=> trans-Hex-2-enoyl-[acp] + H2O (R04954, EC 4.2.1.59). Catalysed by 3-hydroxyacyl-[acyl-carrier protein] dehydratase / trans-2-decenoyl-[acyl-carrier protein] isomerase: ATE40_005455; 3-hydroxyacyl-[acyl-carrier-protein] dehydratase: ATE40_008690, ATE40_016160.
Step 8: trans-Hex-2-enoyl-[acp] <=> Hexanoyl-[acp]. Hexanoyl-[acp] + NAD+ <=> trans-Hex-2-enoyl-[acp] + NADH + H+ (R04955, EC 1.3.1.9). Catalysed by enoyl-[acyl-carrier protein] reductase / trans-2-enoyl-CoA reductase (NAD+): ATE40_006405.
Step 9: Hexanoyl-[acp] + Malonyl-[acyl-carrier protein] => 3-Oxooctanoyl-[acp]. Hexanoyl-[acp] + Malonyl-[acyl-carrier protein] <=> 3-Oxooctanoyl-[acp] + CO2 + Acyl-carrier protein (R04957, EC 2.3.1.179, 2.3.1.41). Catalysed by 3-oxoacyl-[acyl-carrier-protein] synthase I: ATE40_014000; 3-oxoacyl-[acyl-carrier-protein] synthase II: ATE40_005445, ATE40_006105.
Step 10: 3-Oxooctanoyl-[acp] <=> (3R)-3-Hydroxyoctanoyl-[acyl-carrier protein]. (3R)-3-Hydroxyoctanoyl-[acyl-carrier protein] + NADP+ <=> 3-Oxooctanoyl-[acp] + NADPH + H+ (R04536, EC 1.1.1.100). Catalysed by 3-oxoacyl-[acyl-carrier protein] reductase: ATE40_008410, ATE40_011730, ATE40_015880, ATE40_018535, ATE40_021345, ATE40_023575, fabG.
Step 11: (3R)-3-Hydroxyoctanoyl-[acyl-carrier protein] <=> trans-Oct-2-enoyl-[acp]. (3R)-3-Hydroxyoctanoyl-[acyl-carrier protein] <=> trans-Oct-2-enoyl-[acp] + H2O (R04537, EC 4.2.1.59). Catalysed by 3-hydroxyacyl-[acyl-carrier protein] dehydratase / trans-2-decenoyl-[acyl-carrier protein] isomerase: ATE40_005455; 3-hydroxyacyl-[acyl-carrier-protein] dehydratase: ATE40_008690, ATE40_016160.
Step 12: trans-Oct-2-enoyl-[acp] <=> Octanoyl-[acp]. Octanoyl-[acp] + NAD+ <=> trans-Oct-2-enoyl-[acp] + NADH + H+ (R04958, EC 1.3.1.9). Catalysed by enoyl-[acyl-carrier protein] reductase / trans-2-enoyl-CoA reductase (NAD+): ATE40_006405.
Step 13: Octanoyl-[acp] + Malonyl-[acyl-carrier protein] => 3-Oxodecanoyl-[acp]. Octanoyl-[acp] + Malonyl-[acyl-carrier protein] <=> 3-Oxodecanoyl-[acp] + CO2 + Acyl-carrier protein (R04960, EC 2.3.1.179, 2.3.1.41). Catalysed by 3-oxoacyl-[acyl-carrier-protein] synthase I: ATE40_014000; 3-oxoacyl-[acyl-carrier-protein] synthase II: ATE40_005445, ATE40_006105.
Step 14: 3-Oxodecanoyl-[acp] <=> (3R)-3-Hydroxydecanoyl-[acyl-carrier protein]. (3R)-3-Hydroxydecanoyl-[acyl-carrier protein] + NADP+ <=> 3-Oxodecanoyl-[acp] + NADPH (R04534, EC 1.1.1.100). Catalysed by 3-oxoacyl-[acyl-carrier protein] reductase: ATE40_008410, ATE40_011730, ATE40_015880, ATE40_018535, ATE40_021345, ATE40_023575, fabG.
Step 15: (3R)-3-Hydroxydecanoyl-[acyl-carrier protein] <=> trans-Dec-2-enoyl-[acp]. (3R)-3-Hydroxydecanoyl-[acyl-carrier protein] <=> trans-Dec-2-enoyl-[acp] + H2O (R04535, EC 4.2.1.59). Catalysed by 3-hydroxyacyl-[acyl-carrier protein] dehydratase / trans-2-decenoyl-[acyl-carrier protein] isomerase: ATE40_005455; 3-hydroxyacyl-[acyl-carrier-protein] dehydratase: ATE40_008690, ATE40_016160.
Step 16: trans-Dec-2-enoyl-[acp] <=> Decanoyl-[acp]. Decanoyl-[acp] + NAD+ <=> trans-Dec-2-enoyl-[acp] + NADH + H+ (R04961, EC 1.3.1.9). Catalysed by enoyl-[acyl-carrier protein] reductase / trans-2-enoyl-CoA reductase (NAD+): ATE40_006405.
Step 17: Decanoyl-[acp] + Malonyl-[acyl-carrier protein] => 3-Oxododecanoyl-[acp]. Decanoyl-[acp] + Malonyl-[acyl-carrier protein] <=> 3-Oxododecanoyl-[acp] + CO2 + Acyl-carrier protein (R04963, EC 2.3.1.179, 2.3.1.41). Catalysed by 3-oxoacyl-[acyl-carrier-protein] synthase I: ATE40_014000; 3-oxoacyl-[acyl-carrier-protein] synthase II: ATE40_005445, ATE40_006105.
Step 18: 3-Oxododecanoyl-[acp] <=> (3R)-3-Hydroxydodecanoyl-[acyl-carrier protein]. (3R)-3-Hydroxydodecanoyl-[acyl-carrier protein] + NADP+ <=> 3-Oxododecanoyl-[acp] + NADPH + H+ (R04964, EC 1.1.1.100). Catalysed by 3-oxoacyl-[acyl-carrier protein] reductase: ATE40_008410, ATE40_011730, ATE40_015880, ATE40_018535, ATE40_021345, ATE40_023575, fabG.
Step 19: (3R)-3-Hydroxydodecanoyl-[acyl-carrier protein] <=> trans-Dodec-2-enoyl-[acp]. (3R)-3-Hydroxydodecanoyl-[acyl-carrier protein] <=> trans-Dodec-2-enoyl-[acp] + H2O (R04965, EC 4.2.1.59). Catalysed by 3-hydroxyacyl-[acyl-carrier protein] dehydratase / trans-2-decenoyl-[acyl-carrier protein] isomerase: ATE40_005455; 3-hydroxyacyl-[acyl-carrier-protein] dehydratase: ATE40_008690, ATE40_016160.
Step 20: trans-Dodec-2-enoyl-[acp] <=> Dodecanoyl-[acyl-carrier protein]. Dodecanoyl-[acyl-carrier protein] + NAD+ <=> trans-Dodec-2-enoyl-[acp] + NADH + H+ (R04724, EC 1.3.1.9). Catalysed by enoyl-[acyl-carrier protein] reductase / trans-2-enoyl-CoA reductase (NAD+): ATE40_006405.
Step 21: Dodecanoyl-[acyl-carrier protein] + Malonyl-[acyl-carrier protein] => 3-Oxotetradecanoyl-[acp]. Dodecanoyl-[acyl-carrier protein] + Malonyl-[acyl-carrier protein] <=> 3-Oxotetradecanoyl-[acp] + CO2 + Acyl-carrier protein (R04726, EC 2.3.1.179, 2.3.1.41). Catalysed by 3-oxoacyl-[acyl-carrier-protein] synthase I: ATE40_014000; 3-oxoacyl-[acyl-carrier-protein] synthase II: ATE40_005445, ATE40_006105.
Step 22: 3-Oxotetradecanoyl-[acp] <=> (3R)-3-Hydroxytetradecanoyl-[acyl-carrier protein]. (3R)-3-Hydroxytetradecanoyl-[acyl-carrier protein] + NADP+ <=> 3-Oxotetradecanoyl-[acp] + NADPH + H+ (R04566, EC 1.1.1.100). Catalysed by 3-oxoacyl-[acyl-carrier protein] reductase: ATE40_008410, ATE40_011730, ATE40_015880, ATE40_018535, ATE40_021345, ATE40_023575, fabG.
Step 23: (3R)-3-Hydroxytetradecanoyl-[acyl-carrier protein] <=> trans-Tetradec-2-enoyl-[acp]. (3R)-3-Hydroxytetradecanoyl-[acyl-carrier protein] <=> trans-Tetradec-2-enoyl-[acp] + H2O (R04568, EC 4.2.1.59). Catalysed by 3-hydroxyacyl-[acyl-carrier protein] dehydratase / trans-2-decenoyl-[acyl-carrier protein] isomerase: ATE40_005455; 3-hydroxyacyl-[acyl-carrier-protein] dehydratase: ATE40_008690, ATE40_016160.
Step 24: trans-Tetradec-2-enoyl-[acp] <=> Tetradecanoyl-[acp]. Tetradecanoyl-[acp] + NAD+ <=> trans-Tetradec-2-enoyl-[acp] + NADH + H+ (R04966, EC 1.3.1.9). Catalysed by enoyl-[acyl-carrier protein] reductase / trans-2-enoyl-CoA reductase (NAD+): ATE40_006405.
Step 25: Tetradecanoyl-[acp] + Malonyl-[acyl-carrier protein] => 3-Oxohexadecanoyl-[acp]. Tetradecanoyl-[acp] + Malonyl-[acyl-carrier protein] <=> 3-Oxohexadecanoyl-[acp] + CO2 + Acyl-carrier protein (R04968, EC 2.3.1.179, 2.3.1.41). Catalysed by 3-oxoacyl-[acyl-carrier-protein] synthase I: ATE40_014000; 3-oxoacyl-[acyl-carrier-protein] synthase II: ATE40_005445, ATE40_006105.
Step 26: 3-Oxohexadecanoyl-[acp] <=> (3R)-3-Hydroxypalmitoyl-[acyl-carrier protein]. (3R)-3-Hydroxypalmitoyl-[acyl-carrier protein] + NADP+ <=> 3-Oxohexadecanoyl-[acp] + NADPH + H+ (R04543, EC 1.1.1.100). Catalysed by 3-oxoacyl-[acyl-carrier protein] reductase: ATE40_008410, ATE40_011730, ATE40_015880, ATE40_018535, ATE40_021345, ATE40_023575, fabG.
Step 27: (3R)-3-Hydroxypalmitoyl-[acyl-carrier protein] <=> trans-Hexadec-2-enoyl-[acp]. (3R)-3-Hydroxypalmitoyl-[acyl-carrier protein] <=> trans-Hexadec-2-enoyl-[acp] + H2O (R04544, EC 4.2.1.59). Catalysed by 3-hydroxyacyl-[acyl-carrier protein] dehydratase / trans-2-decenoyl-[acyl-carrier protein] isomerase: ATE40_005455; 3-hydroxyacyl-[acyl-carrier-protein] dehydratase: ATE40_008690, ATE40_016160.
Step 28: trans-Hexadec-2-enoyl-[acp] <=> Hexadecanoyl-[acp]. Hexadecanoyl-[acp] + NAD+ <=> trans-Hexadec-2-enoyl-[acp] + NADH + H+ (R04969, EC 1.3.1.9). Catalysed by enoyl-[acyl-carrier protein] reductase / trans-2-enoyl-CoA reductase (NAD+): ATE40_006405.

[Fatty acid biosynthesis, initiation (module M00082, complete in this genome)]
Step 1: Acetyl-CoA <=> Malonyl-CoA. ATP + Acetyl-CoA + HCO3- <=> ADP + Orthophosphate + Malonyl-CoA (R00742, EC 6.4.1.2). Catalysed by acetyl-CoA carboxylase, biotin carboxylase subunit: ATE40_018430; acetyl-CoA carboxylase carboxyl transferase subunit alpha: ATE40_016135; acetyl-CoA carboxylase carboxyl transferase subunit beta: ATE40_013860; acetyl-CoA carboxylase biotin carboxyl carrier protein: ATE40_018425.
Step 2: Malonyl-CoA => Malonyl-[acyl-carrier protein]. Malonyl-CoA + Acyl-carrier protein <=> CoA + Malonyl-[acyl-carrier protein] (R01626, EC 2.3.1.39). Catalysed by [acyl-carrier-protein] S-malonyltransferase: ATE40_006090.
Step 3: From the substrate of step 1: Acetyl-CoA => Acetyl-[acyl-carrier protein]. Reaction R01624. No gene is listed for this step.
Step 4: Acetyl-[acyl-carrier protein] + Malonyl-[acyl-carrier protein] => Acetoacetyl-[acp]. Reaction R04355 (ATE40_014000, ATE40_005445, ATE40_006105), as in step 1 of module M00083.
- Alternative to steps 3-4: Acetyl-CoA + Malonyl-[acyl-carrier protein] => Acetoacetyl-[acp]. Acetyl-CoA + Malonyl-[acyl-carrier protein] <=> Acetoacetyl-[acp] + CoA + CO2 (R10707, EC 2.3.1.180). Catalysed by 3-oxoacyl-[acyl-carrier-protein] synthase III: ATE40_011015, ATE40_006085.

[Further reactions]
- Hexadecanoic acid => Palmitoyl-CoA. ATP + Hexadecanoic acid + CoA <=> AMP + Palmitoyl-CoA + Diphosphate (R01280, EC 6.2.1.3). Catalysed by long-chain-fatty-acid---CoA ligase: ATE40_009030, ATE40_010485, ATE40_000290.
- Acyl-[acyl-carrier protein] + Malonyl-[acyl-carrier protein] => 3-Oxoacyl-[acyl-carrier protein]. Acyl-[acyl-carrier protein] + Malonyl-[acyl-carrier protein] <=> 3-Oxoacyl-[acyl-carrier protein] + CO2 + Acyl-carrier protein (R02768, EC 2.3.1.179, 2.3.1.41). Catalysed by 3-oxoacyl-[acyl-carrier-protein] synthase I: ATE40_014000; 3-oxoacyl-[acyl-carrier-protein] synthase II: ATE40_005445, ATE40_006105.
- 3-Oxoacyl-[acyl-carrier protein] <=> (3R)-3-Hydroxyacyl-[acyl-carrier protein]. (3R)-3-Hydroxyacyl-[acyl-carrier protein] + NADP+ <=> 3-Oxoacyl-[acyl-carrier protein] + NADPH + H+ (R02767, EC 1.1.1.100). Catalysed by 3-oxoacyl-[acyl-carrier protein] reductase: ATE40_008410, ATE40_011730, ATE40_015880, ATE40_018535, ATE40_021345, ATE40_023575, fabG.
- (3R)-3-Hydroxyacyl-[acyl-carrier protein] <=> trans-2,3-Dehydroacyl-[acyl-carrier protein]. (3R)-3-Hydroxyacyl-[acyl-carrier protein] <=> trans-2,3-Dehydroacyl-[acyl-carrier protein] + H2O (R10208, EC 4.2.1.59). Catalysed by 3-hydroxyacyl-[acyl-carrier protein] dehydratase / trans-2-decenoyl-[acyl-carrier protein] isomerase: ATE40_005455; 3-hydroxyacyl-[acyl-carrier-protein] dehydratase: ATE40_008690, ATE40_016160.
- trans-2,3-Dehydroacyl-[acyl-carrier protein] <=> Acyl-[acyl-carrier protein]. Acyl-[acyl-carrier protein] + NAD+ <=> trans-2,3-Dehydroacyl-[acyl-carrier protein] + NADH + H+ (R01403, EC 1.3.1.9). Catalysed by enoyl-[acyl-carrier protein] reductase / trans-2-enoyl-CoA reductase (NAD+): ATE40_006405.
- Hexadecanoyl-[acp] + Malonyl-[acyl-carrier protein] => 3-Oxostearoyl-[acp]. Hexadecanoyl-[acp] + Malonyl-[acyl-carrier protein] <=> 3-Oxostearoyl-[acp] + Acyl-carrier protein + CO2 (R07762, EC 2.3.1.179, 2.3.1.41). Catalysed by 3-oxoacyl-[acyl-carrier-protein] synthase I: ATE40_014000; 3-oxoacyl-[acyl-carrier-protein] synthase II: ATE40_005445, ATE40_006105.
- 3-Oxostearoyl-[acp] <=> (3R)-3-Hydroxyoctadecanoyl-[acyl-carrier protein]. 3-Oxostearoyl-[acp] + NADPH + H+ <=> (3R)-3-Hydroxyoctadecanoyl-[acyl-carrier protein] + NADP+ (R07763, EC 1.1.1.100). Catalysed by 3-oxoacyl-[acyl-carrier protein] reductase: ATE40_008410, ATE40_011730, ATE40_015880, ATE40_018535, ATE40_021345, ATE40_023575, fabG.
- (3R)-3-Hydroxyoctadecanoyl-[acyl-carrier protein] <=> (2E)-Octadecenoyl-[acp]. (3R)-3-Hydroxyoctadecanoyl-[acyl-carrier protein] <=> (2E)-Octadecenoyl-[acp] + H2O (R07764, EC 2.3.1.-, 4.2.1.-). Catalysed by 3-hydroxyacyl-[acyl-carrier-protein] dehydratase: ATE40_008690, ATE40_016160.
- trans-Dec-2-enoyl-[acp] <=> cis-Dec-3-enoyl-[acp] (R07639, EC 5.3.3.14). Catalysed by 3-hydroxyacyl-[acyl-carrier protein] dehydratase / trans-2-decenoyl-[acyl-carrier protein] isomerase: ATE40_005455.
- Long-chain fatty acid => Long-chain acyl-CoA. ATP + Long-chain fatty acid + CoA <=> AMP + Diphosphate + Long-chain acyl-CoA (R00390, EC 6.2.1.3). Catalysed by long-chain-fatty-acid---CoA ligase: ATE40_009030, ATE40_010485, ATE40_000290.

[Compounds on the reference map, across all species]
Acetyl-CoA; Malonyl-CoA; Palmitoyl-CoA; Acyl-[acyl-carrier protein]; Acyl-carrier protein; Hexadecanoic acid; Malonate; Long-chain fatty acid; 3-Oxoacyl-[acyl-carrier protein]; trans-2,3-Dehydroacyl-[acyl-carrier protein]; (9Z)-Octadecenoic acid; Oleoyl-[acyl-carrier protein]; Malonyl-[acyl-carrier protein]; (3R)-3-Hydroxyacyl-[acyl-carrier protein]; Octadecanoic acid; Decanoic acid; Dodecanoic acid; Long-chain acyl-CoA; Acetyl-[acyl-carrier protein]; Octadecanoyl-[acyl-carrier protein]; cis-Dec-3-enoyl-[acp]; But-2-enoyl-[acyl-carrier protein]; (3R)-3-Hydroxybutanoyl-[acyl-carrier protein]; (3R)-3-Hydroxydecanoyl-[acyl-carrier protein]; (3R)-3-Hydroxyoctanoyl-[acyl-carrier protein]; (3R)-3-Hydroxypalmitoyl-[acyl-carrier protein]; (3R)-3-Hydroxytetradecanoyl-[acyl-carrier protein]; Dodecanoyl-[acyl-carrier protein]; Acetoacetyl-[acp]; Butyryl-[acp]; 3-Oxohexanoyl-[acp]; (3R)-3-Hydroxyhexanoyl-[acyl-carrier protein]; trans-Hex-2-enoyl-[acp]; Hexanoyl-[acp]; 3-Oxooctanoyl-[acp]; trans-Oct-2-enoyl-[acp]; Octanoyl-[acp]; 3-Oxodecanoyl-[acp]; trans-Dec-2-enoyl-[acp]; Decanoyl-[acp]; 3-Oxododecanoyl-[acp]; (3R)-3-Hydroxydodecanoyl-[acyl-carrier protein]; trans-Dodec-2-enoyl-[acp]; 3-Oxotetradecanoyl-[acp]; trans-Tetradec-2-enoyl-[acp]; Tetradecanoyl-[acp]; 3-Oxohexadecanoyl-[acp]; trans-Hexadec-2-enoyl-[acp]; Hexadecanoyl-[acp]; Octanoic acid; Tetradecanoic acid; (9Z)-Hexadecenoic acid; 3-Oxostearoyl-[acp]; (3R)-3-Hydroxyoctadecanoyl-[acyl-carrier protein]; (2E)-Octadecenoyl-[acp]; Hexadecenoyl-[acyl-carrier protein]; Long-chain acyl-[acyl-carrier protein]; n-7 Unsaturated acyl-[acyl-carrier protein]

[Modules complete in this genome]
- beta-Oxidation, acyl-CoA synthesis (M00086)
- Fatty acid biosynthesis, initiation (M00082)
- Fatty acid biosynthesis, elongation (M00083)

[Related pathways]
- Citrate cycle (TCA cycle); Fatty acid degradation; Mycolic acid biosynthesis; beta-Alanine metabolism; Glycerolipid metabolism; Glycerophospholipid metabolism; Pyruvate metabolism; Lipoic acid metabolism
